A KEGG organism pathway
Organism: Methanofervidicoccus sp. A16 (Prokaryotes > Archaea > Methanobacteriota > Methanofervidicoccus)
Genes are placed on KEGG's reference pathway by orthology. The organism may not use every step.

Genes
CFE53_03280: preprotein translocase subunit SecY [K03076]
secD (CFE53_06345): preprotein translocase subunit SecD [K03072]
CFE53_06340: preprotein translocase subunit SecF [K03074]
CFE53_04895: signal recognition particle protein [K03106; EC 3.6.5.4]
ffs (CFE53_03980): signal recognition particle sRNA [K01983]
CFE53_06370: signal recognition particle-docking protein FtsY [K03110]
CFE53_04345: protein translocase SEC61 complex subunit gamma [K07342]
CFE53_04205: signal recognition particle protein Srp19 [K03105]
CFE53_06475: arsenic-transporting ATPase [K01551; EC 7.3.2.7, 7.3.-.-]
CFE53_05535: S26 family signal peptidase [K13280; EC 3.4.21.89]

Name of this pathway: Protein export - Methanofervidicoccus sp. A16
KEGG pathway metf03060
Class: Genetic Information Processing > Folding, sorting and degradation

The protein export is the active transport of proteins from the cytoplasm to the exterior of the cell, or to the periplasmic compartment in Gram-negative bacteria. The sec dependent pathway is the general protein export system that transports newly synthesized proteins into or across the cell membrane. The translocation channel is formed from a conserved trimeric membrane protein complex, called the Sec61/SecY complex. The twin-arginine translocation (Tat) pathway is another protein transport system that transports folded proteins in bacteria, archaea, and chloroplasts. Many Tat systems comprise three functionally different membrane proteins, TatA, TatB, and TatC, but TatA and TatE seem to have overlapping functions, with TatA having by far the more important role.
